AGORA2 Bifidobacterium longum ERR2230120: Purine synthesis
Organism: Bifidobacterium longum ERR2230120
11 reactions and 10 genes.

1. adenylsuccinate lyase (ADSL1r), EC 4.3.2.2
   N6-(1,2-Dicarboxyethyl)-AMP ⇌ AMP + Fumarate  (cytosol)
   Genes: ERR2230120.contigs.RAST.CDS.491

2. adenylosuccinate lyase (ADSL2r), EC 4.3.2.2
   (S)-2-[5-Amino-1-(5-phospho-D-ribosyl)imidazole-4-carboxamido]succinate ⇌ 5-Amino-1-(5-Phospho-D-ribosyl)imidazole-4-carboxamide + Fumarate  (cytosol)
   Genes: ERR2230120.contigs.RAST.CDS.491

3. Phosphoribosylaminoimidazolecarboxamide Formyltransferase (AICART), EC 2.1.2.3
   10-Formyltetrahydrofolate + 5-Amino-1-(5-Phospho-D-ribosyl)imidazole-4-carboxamide ⇌ 5-Formamido-1-(5-phospho-D-ribosyl)imidazole-4-carboxamide + 5,6,7,8-Tetrahydrofolate  (cytosol)
   Genes: ERR2230120.contigs.RAST.CDS.1171 and ERR2230120.contigs.RAST.CDS.1171

4. IMP Cyclohydrolase (IMPC), EC 2.1.2.3, 3.5.4.10
   H2O + IMP ⇌ 5-Formamido-1-(5-phospho-D-ribosyl)imidazole-4-carboxamide  (cytosol)
   Genes: ERR2230120.contigs.RAST.CDS.1171 and ERR2230120.contigs.RAST.CDS.1171

5. Glutamine Phosphoribosyldiphosphate Amidotransferase (GLUPRT), EC 2.4.2.14
   L-glutamine + H2O + 5-Phospho-alpha-D-ribose 1-diphosphate → L-glutamate + Diphosphate + 5-Phospho-beta-D-ribosylamine  (cytosol)
   Genes: ERR2230120.contigs.RAST.CDS.1352

6. phosphoribosylglycinamide synthetase (PRAGS), EC 6.3.4.13
   ATP + Glycine + 5-Phospho-beta-D-ribosylamine → ADP + N1-(5-Phospho-D-ribosyl)glycinamide + H+ + phosphate  (cytosol)
   Genes: ERR2230120.contigs.RAST.CDS.1354

7. GAR transformylase-T (GART), EC 2.1.2.-
   ATP + Formate + N1-(5-Phospho-D-ribosyl)glycinamide → ADP + N2-Formyl-N1-(5-phospho-D-ribosyl)glycinamide + H+ + phosphate  (cytosol)
   Genes: ERR2230120.contigs.RAST.CDS.1334

8. Phosphoribosylformylglycinamidine Synthase (PRFGS), EC 6.3.5.3
   ATP + N2-Formyl-N1-(5-phospho-D-ribosyl)glycinamide + L-glutamine + H2O → ADP + 2-(Formamido)-N1-(5-phospho-D-ribosyl)acetamidine + L-glutamate + H+ + phosphate  (cytosol)
   Genes: ERR2230120.contigs.RAST.CDS.1337 and ERR2230120.contigs.RAST.CDS.1337 and unknown gene

9. phosphoribosylaminoimidazole synthase (PRAIS), EC 6.3.3.1
   ATP + 2-(Formamido)-N1-(5-phospho-D-ribosyl)acetamidine → ADP + 5-amino-1-(5-phospho-D-ribosyl)imidazole + 2 H+ + phosphate  (cytosol)
   Genes: ERR2230120.contigs.RAST.CDS.1353

10. Phosphoribosylaminoimidazole carboxylase (AIRC4), EC 4.1.1.21
   5-amino-1-(5-phospho-D-ribosyl)imidazole + ATP + Bicarbonate → 5-amino-1-(5-phospho-D-ribosyl)imidazole-4-carboxylate + ADP + H+ + phosphate  (cytosol)
   Genes: ERR2230120.contigs.RAST.CDS.1360 and ERR2230120.contigs.RAST.CDS.1361

11. phosphoribosylaminoimidazolesuccinocarboxamide synthase (PRASCSi), EC 6.3.2.6
   5-amino-1-(5-phospho-D-ribosyl)imidazole-4-carboxylate + L-aspartate + ATP → (S)-2-[5-Amino-1-(5-phospho-D-ribosyl)imidazole-4-carboxamido]succinate + ADP + H+ + phosphate  (cytosol)
   Genes: ERR2230120.contigs.RAST.CDS.1336

Genes: ERR2230120.contigs.RAST.CDS.491, ERR2230120.contigs.RAST.CDS.1171, ERR2230120.contigs.RAST.CDS.1360, ERR2230120.contigs.RAST.CDS.1361, ERR2230120.contigs.RAST.CDS.1334, ERR2230120.contigs.RAST.CDS.1352, ERR2230120.contigs.RAST.CDS.1354, ERR2230120.contigs.RAST.CDS.1353, ERR2230120.contigs.RAST.CDS.1336, ERR2230120.contigs.RAST.CDS.1337